Organism: Homo sapiens
Evidence: text mining, prediction, high-throughput screens or automatic expansion of pathway diagrams; not curated as such by hand

Text-mined or predicted regulation:
- MYC (Myc proto-oncogene protein) regulates transcription of [this gene product] [HTRIdb, RegNetwork, TRED, DoRothEA confidence D; PMID 18414489]
- Transcription factors without a cited paper, each regulates transcription of [this gene product]: CTCF, EGR1, ESR1 [PAZAR, DoRothEA confidence D]; GABPA, USF1 [ENCODE-proximal]

Target: POLDIP2
Identifier: Q9Y2S7
Protein name: Polymerase delta-interacting protein 2